MapMan bin: Protein homeostasis > ubiquitin-proteasome system > ubiquitin-fold protein deconjugation > ubiquitin deconjugation > UBP deubiquitinase activities > deubiquitinase (UBP12-13)
Species: Marchantia polymorpha
Database: MapMan bin assignment (PLAZA 5.0)
Identifier: 19.2.3.1.1.5
Parent bin: Protein homeostasis > ubiquitin-proteasome system > ubiquitin-fold protein deconjugation > ubiquitin deconjugation > UBP deubiquitinase activities

Genes assigned to this bin (1):
- Mapoly0004s0129
